Nicotinate and nicotinamide metabolism - Methanothermobacter sp. THM-1
KEGG pathway mthm00760
Organism: Methanothermobacter sp. THM-1 (Prokaryotes > Archaea > Methanobacteriota > Methanothermobacter)
Derived from the reference map by orthology, which does not show that the pathway is active here.
Class: Metabolism > Metabolism of cofactors and vitamins

[NAD biosynthesis, aspartate => quinolinate => NAD (module M00115, partly present)]
(1) L-Aspartate => Iminoaspartate. L-Aspartate + NAD+ <=> Iminoaspartate + NADH + H+ (R07410, EC 1.4.1.21). Catalysed by aspartate dehydrogenase: FZP57_06500. Alternatively: L-Aspartate + NADP+ <=> Iminoaspartate + NADPH + H+ (R07407, EC 1.4.1.21). Catalysed by aspartate dehydrogenase: FZP57_06500.
(2) Iminoaspartate => Quinolinate. Quinolinate + 2 H2O + Orthophosphate <=> Iminoaspartate + Glycerone phosphate (R04292, EC 2.5.1.72). Catalysed by quinolinate synthase: nadA (FZP57_01670).
(3) Quinolinate => Nicotinate D-ribonucleotide. Nicotinate D-ribonucleotide + Diphosphate + CO2 <=> Quinolinate + 5-Phospho-alpha-D-ribose 1-diphosphate (R03348, EC 2.4.2.19). Catalysed by nicotinate-nucleotide pyrophosphorylase (carboxylating): nadC (FZP57_01695).
(4) Nicotinate D-ribonucleotide <=> Deamino-NAD+. ATP + Nicotinate D-ribonucleotide <=> Diphosphate + Deamino-NAD+ (R03005, EC 2.7.7.1). Catalysed by nicotinamide-nucleotide adenylyltransferase: FZP57_02675.
(5) Deamino-NAD+ => NAD+. ATP + Deamino-NAD+ + Ammonia <=> AMP + Diphosphate + NAD+ (R00189, EC 6.3.1.5). Catalysed by NAD+ synthase: FZP57_00195.

[Further reactions]
Nicotinate D-ribonucleotide => Nicotinate D-ribonucleoside. Nicotinate D-ribonucleotide + H2O <=> Nicotinate D-ribonucleoside + Orthophosphate (R03346, EC 3.1.3.5). Catalysed by 5'/3'-nucleotidase: surE (FZP57_08880).
Nicotinamide D-ribonucleotide <=> NAD+. ATP + Nicotinamide D-ribonucleotide <=> Diphosphate + NAD+ (R00137, EC 2.7.7.1). Catalysed by nicotinamide-nucleotide adenylyltransferase: FZP57_02675.
NAD+ => NADP+. ATP + NAD+ <=> ADP + NADP+ (R00104, EC 2.7.1.23). Catalysed by NAD+ kinase: FZP57_05925.
Nicotinamide D-ribonucleotide => Nicotinamide-beta-riboside. Nicotinamide D-ribonucleotide + H2O <=> Nicotinamide-beta-riboside + Orthophosphate (R02323, EC 3.1.3.5). Catalysed by 5'/3'-nucleotidase: surE.

[Compounds on the reference map, across all species]
NAD+; NADP+; Pyruvate; Succinate; L-Aspartate; Glycerone phosphate; Fumarate; Nicotinamide; Propanoate; Succinate semialdehyde; Nicotinate; 4-Aminobutanoate; Nicotinamide D-ribonucleotide; Nicotine; Deamino-NAD+; 2,3-Dimethylmaleate; 6-Hydroxynicotinate; (S)-6-Hydroxynicotine; 2,5-Dihydroxypyridine; Nicotinate D-ribonucleotide; 6-Hydroxypseudooxynicotine; Maleic acid; Maleamate; Methylitaconate; 1-Methylnicotinamide; 2-Methyleneglutarate; (R)-6-Hydroxynicotine; 2,6-Dihydroxypyridine; Nicotinamide-beta-riboside; 2,3,6-Trihydroxypyridine; (2R,3S)-2,3-Dimethylmalate; Quinolinate; 6-Oxo-1,4,5,6-tetrahydronicotinate; Nicotinurate; Iminoaspartate; Nicotinate D-ribonucleoside; N1-Methyl-2-pyridone-5-carboxamide; N1-Methyl-4-pyridone-5-carboxamide; 1-Methylpyrrolinium; 2,6-Dihydroxynicotinate; 2,6-Dihydroxypseudooxynicotine; 4-Methylaminobutyrate; 2,6-Dihydroxy-N-methylmyosmine; Blue pigment; 2-Formylglutarate; (R)-Nicotine; (S)-2-(Hydroxymethyl)glutarate; N-Formylmaleamic acid; 4-Oxo-1-(3-pyridyl)-1-butanone; 3-Succinoylpyridine; 6-Hydroxy-3-succinoylpyridine; Pseudooxynicotine; 3,3'-Bipyridine-2,2',5,5',6,6'-hexol; 5-(N-Methyl-4,5-dihydro-1H-pyrrol-2-yl)pyridin-2-ol; N-Methylmyosmine

[Related pathways]
Citrate cycle (TCA cycle); Alanine, aspartate and glutamate metabolism; Tryptophan metabolism; Pyruvate metabolism; C5-Branched dibasic acid metabolism
